7,8-dihydroneopterin triphosphate biosynthesis in Paramesorhizobium leguminum

Class: Cofactor biosynthesis. Proteins placed by automatic annotation (unreviewed entries).

Sub-pathway: 7,8-dihydroneopterin triphosphate from GTP
Step 1 of 1: GTP cyclohydrolase I (EC 3.5.4.16). Genes: folE (C7477_10818, A0A318T2M4)
  GTP + H2O = 7,8-dihydroneopterin 3'-triphosphate + formate + H(+) [RHEA:17473]
